MapMan bin: Chromatin organisation > nucleosome remodeling > ISWI chromatin remodeling complexes > ISWI-CDD complex > component DDW
Species: Beta vulgaris subsp. vulgaris
Database: MapMan bin assignment (MapMan store resource 534)
Identifier: 12.4.2.4.2
Parent bin: Chromatin organisation > nucleosome remodeling > ISWI chromatin remodeling complexes > ISWI-CDD complex

Genes assigned to this bin (1):
- bv4_084150_zhme
